Organism: Desulfurella amilsii. Proteins placed by automatic annotation (unreviewed entries).

Member: ribonucleoside-diphosphate reductase (EC 1.17.4.1). Genes: DESAMIL20_1969 (A0A1X4XY00)
  a 2'-deoxyribonucleoside 5'-diphosphate + [thioredoxin]-disulfide + H2O = a ribonucleoside 5'-diphosphate + [thioredoxin]-dithiol [RHEA:23252]

Pathway: DNA replication (genetic information processing) in Desulfurella amilsii.
